Succinyl-CoA degradation in Elysia chlorotica

Class: Ketone metabolism. Proteins placed by automatic annotation (unreviewed entries).

Sub-pathway: acetoacetyl-CoA from succinyl-CoA
Step 1 of 1: 3-oxoacid CoA-transferase (EC 2.8.3.5). Genes: EGW08_008396 (A0A3S1BHL3)
  a 3-oxo acid + succinyl-CoA = a 3-oxoacyl-CoA + succinate [RHEA:24564]
